A KEGG organism pathway
Organism: Thamnophis sirtalis (common garter snake) (Eukaryotes > Animals > Reptiles > Squamata)
Derived from the reference map by orthology, which does not show that the pathway is active here.
Only part of this genome's gene assignments is listed here.

## Reaction sequence 1 (genes listed for only part of it)
1) Heparan sulfate <=> (GlcA)2 (GlcN)1 (GlcNAc)1 (LIdoA)1 (S)4. Heparan sulfate + H2O <=> Heparan sulfate + G13034 (R07811, EC 3.2.1.-). Catalysed by heparanase 2: HPSE2 (106548177).
2) (GlcA)2 (GlcN)1 (GlcNAc)1 (LIdoA)1 (S)4 => (GlcA)2 (GlcN)1 (GlcNAc)1 (LIdoA)1 (S)3. G13034 + H2O <=> G13035 + Sulfate (R07812, EC 3.1.6.13). Catalysed by iduronate 2-sulfatase: IDS (106549285).
3) (GlcA)2 (GlcN)1 (GlcNAc)1 (LIdoA)1 (S)3 => (GlcA)2 (GlcN)1 (GlcNAc)1 (S)3. G13035 + H2O <=> G13036 + L-Iduronic acid (R07813, EC 3.2.1.76). Catalysed by L-iduronidase: IDUA (106549595), IDUA (106549904).
4) (GlcA)2 (GlcN)1 (GlcNAc)1 (S)3 => (GlcA)2 (GlcN)1 (GlcNAc)1 (S)2. G13036 + H2O <=> G13037 + Sulfate (R07814, EC 3.10.1.1). Catalysed by N-sulfoglucosamine sulfohydrolase: SGSH (106541220).
5) (GlcA)2 (GlcN)1 (GlcNAc)1 (S)2 => (GlcA)2 (GlcNAc)2 (S)2. Acetyl-CoA + G13037 <=> CoA + G13038 (R07815, EC 2.3.1.78). Catalysed by heparan-alpha-glucosaminide N-acetyltransferase: HGSNAT (106550264).
6) (GlcA)2 (GlcNAc)2 (S)2 => (GlcA)2 (GlcNAc)1 (S)2. G13038 + H2O <=> G13039 + N-Acetyl-D-glucosamine (R07816, EC 3.2.1.50). Catalysed by alpha-N-acetylglucosaminidase: NAGLU (106541158).
7) (GlcA)2 (GlcNAc)1 (S)2 => (GlcA)2 (GlcNAc)1 (S)1. Reaction R07817.
8) (GlcA)2 (GlcNAc)1 (S)1 => (GlcA)1 (GlcNAc)1 (S)1. G13040 + H2O <=> G09660 + D-Glucuronate (R07818, EC 3.2.1.31). Catalysed by beta-glucuronidase: GUSB (106543827).
9) (GlcA)1 (GlcNAc)1 (S)1 => (GlcA)1 (GlcNAc)1. G09660 + H2O <=> G02632 + Sulfate (R07819, EC 3.1.6.14). Catalysed by N-acetylglucosamine-6-sulfatase: 106543476, GNS (106555618).

## Reaction sequence 2 (genes listed for only part of it)
1) Keratan sulfate => (Gal)2 (GlcNAc)2 (S)3. Reaction R07805.
2) (Gal)2 (GlcNAc)2 (S)3 => (Gal)2 (GlcNAc)2 (S)2. G01945 + H2O <=> G01977 + Sulfate (R07806, EC 3.1.6.4). Catalysed by N-acetylgalactosamine-6-sulfatase: GALNS (106552196).
3) (Gal)2 (GlcNAc)2 (S)2 => (Gal)1 (GlcNAc)2 (S)2. G01977 + H2O <=> G13073 + D-Galactose (R07807, EC 3.2.1.23). Catalysed by beta-galactosidase: GLB1 (106540590).
4) (Gal)1 (GlcNAc)2 (S)2 => (Gal)1 (GlcNAc)2 (S)1. G13073 + H2O <=> G13074 + Sulfate (R07808, EC 3.1.6.14). Catalysed by N-acetylglucosamine-6-sulfatase: 106543476, GNS.
5) (Gal)1 (GlcNAc)2 (S)1 => (Gal)1 (GlcNAc)1 (S)1. G13074 + H2O <=> G01391 + N-Acetyl-D-glucosamine (R07809, EC 3.2.1.52). Catalysed by hexosaminidase: HEXB (106545029), HEXA (106552810).
- Alternative to steps 4-5: (Gal)1 (GlcNAc)2 (S)2 => (Gal)1 (GlcNAc)1 (S)1. G13073 + H2O <=> G01391 + N-Acetyl-D-glucosamine 6-sulfate (R07810, EC 3.2.1.52). Catalysed by hexosaminidase: HEXB, HEXA.

## Reaction sequence 3 (genes listed for only part of it)
1) Dermatan sulfate => (GalNAc)2 (GlcA)1 (LIdoA)1 (S)3. Reaction R07820.
2) (GalNAc)2 (GlcA)1 (LIdoA)1 (S)3 => (GalNAc)2 (GlcA)1 (LIdoA)1 (S)2. G13041 + H2O <=> G13042 + Sulfate (R07821, EC 3.1.6.13). Catalysed by iduronate 2-sulfatase: IDS.
3) (GalNAc)2 (GlcA)1 (LIdoA)1 (S)2 => (GalNAc)2 (GlcA)1 (S)2. G13042 + H2O <=> G12336 + L-Iduronic acid (R07822, EC 3.2.1.76). Catalysed by L-iduronidase: IDUA.
4) (GalNAc)2 (GlcA)1 (S)2 => (GalNAc)2 (GlcA)1 (S)1. G12336 + H2O <=> G13043 + Sulfate (R07823, EC 3.1.6.12). Catalysed by arylsulfatase B: ARSB (106544488).
5) (GalNAc)2 (GlcA)1 (S)1 => DWA-2. G13043 + H2O <=> DWA-2 + N-Acetylgalactosamine (R07824, EC 3.2.1.35). Catalysed by hyaluronoglucosaminidase: 106542515, HYAL3 (106550543), HYAL2 (106550551), HYAL1 (106550552), 106552241, 106554387.

## Further reactions
- (GalNAc)2 (GlcA)1 (S)2 => DWA-2. G12336 + H2O <=> DWA-2 + N-Acetylgalactosamine 4-sulfate (R07825, EC 3.2.1.35). Catalysed by hyaluronoglucosaminidase: 106542515, HYAL3, HYAL2, HYAL1, 106552241, 106554387.
- Hyaluronic acid => (GlcA)2 (GlcNAc)2. Hyaluronic acid + H2O <=> Hyaluronic acid + G00526 (R10905, EC 3.2.1.35). Catalysed by hyaluronoglucosaminidase: 106542515, HYAL3, HYAL2, HYAL1, 106552241, 106554387.
- (GlcA)2 (GlcNAc)2 => (GlcA)1 (GlcNAc)2. G00526 + H2O <=> G00711 + D-Glucuronate (R10830, EC 3.2.1.31). Catalysed by beta-glucuronidase: GUSB.

The pathway described above: Glycosaminoglycan degradation - Thamnophis sirtalis (common garter snake)
KEGG pathway tsr00531
Class: Metabolism > Glycan biosynthesis and metabolism

## Modules complete in this genome
- Dermatan sulfate degradation (M00076)
- Chondroitin sulfate degradation (M00077)
- Heparan sulfate degradation (M00078)
- Keratan sulfate degradation (M00079)
